Protein modification > targeting peptide maturation > plastid > carboxy-terminal processing peptidase (CtpA)
Cucumis sativus L., MapMan bin assignment (PLAZA 5.0)

Identifier: 18.11.3.3
Parent bin: Protein modification > targeting peptide maturation > plastid

Genes assigned to this bin (3):
- CsaV3_1G032720
- CsaV3_2G012180
- CsaV3_4G031400
